A KEGG organism pathway
Organism: Saccharomyces cerevisiae (budding yeast) (Eukaryotes > Fungi > Ascomycetes > Saccharomycetes)

## Reaction sequence 1
1) alpha-D-Glucose => alpha-D-Glucose 6-phosphate. ATP + alpha-D-Glucose <=> ADP + alpha-D-Glucose 6-phosphate (R01786, EC 2.7.1.1). Catalysed by hexokinase: GLK1 (YCL040W), EMI2 (YDR516C), HXK1 (YFR053C), HXK2 (YGL253W), NGK1 (YLR446W).
2) alpha-D-Glucose 6-phosphate <=> D-Fructose 6-phosphate (R13199, EC 5.3.1.9). Catalysed by glucose-6-phosphate isomerase: PGI1 (YBR196C).
3) D-Fructose 6-phosphate => D-Fructose 1,6-bisphosphate. ATP + D-Fructose 6-phosphate <=> ADP + D-Fructose 1,6-bisphosphate (R00756, EC 2.7.1.11). Catalysed by 6-phosphofructokinase 1: PFK1 (YGR240C), PFK2 (YMR205C).
4) D-Fructose 1,6-bisphosphate <=> Glycerone phosphate + D-Glyceraldehyde 3-phosphate (R01068, EC 4.1.2.13). Catalysed by fructose-bisphosphate aldolase, class II: FBA1 (YKL060C).
5) Glycerone phosphate <=> D-Glyceraldehyde 3-phosphate. D-Glyceraldehyde 3-phosphate <=> Glycerone phosphate (R01015, EC 5.3.1.1). Catalysed by triosephosphate isomerase (TIM): TPI1 (YDR050C).
6) D-Glyceraldehyde 3-phosphate <=> 3-Phospho-D-glyceroyl phosphate. D-Glyceraldehyde 3-phosphate + Orthophosphate + NAD+ <=> 3-Phospho-D-glyceroyl phosphate + NADH + H+ (R01061, EC 1.2.1.12). Catalysed by glyceraldehyde 3-phosphate dehydrogenase (phosphorylating): TDH3 (YGR192C), TDH1 (YJL052W), TDH2 (YJR009C).
7) 3-Phospho-D-glyceroyl phosphate <=> 3-Phospho-D-glycerate. ATP + 3-Phospho-D-glycerate <=> ADP + 3-Phospho-D-glyceroyl phosphate (R01512, EC 2.7.2.3). Catalysed by phosphoglycerate kinase: PGK1 (YCR012W).
8) 3-Phospho-D-glycerate <=> 2-Phospho-D-glycerate. 2-Phospho-D-glycerate <=> 3-Phospho-D-glycerate (R01518, EC 5.4.2.11). Catalysed by 2,3-bisphosphoglycerate-dependent phosphoglycerate mutase: GPM2 (YDL021W), GPM1 (YKL152C), GPM3 (YOL056W).
9) 2-Phospho-D-glycerate <=> Phosphoenolpyruvate. 2-Phospho-D-glycerate <=> Phosphoenolpyruvate + H2O (R00658, EC 4.2.1.11). Catalysed by enolase 1/2/3: ENO1 (YGR254W), ENO2 (YHR174W), ERR3 (YMR323W), ERR1 (YOR393W), ERR2 (YPL281C).
10) Phosphoenolpyruvate => Pyruvate. ATP + Pyruvate <=> ADP + Phosphoenolpyruvate (R00200, EC 2.7.1.40). Catalysed by pyruvate kinase: CDC19 (YAL038W), PYK2 (YOR347C).

## Reaction sequence 2
1) Oxaloacetate => Phosphoenolpyruvate. ATP + Oxaloacetate <=> ADP + Phosphoenolpyruvate + CO2 (R00341, EC 4.1.1.49). Catalysed by phosphoenolpyruvate carboxykinase (ATP): PCK1 (YKR097W).
2) Phosphoenolpyruvate <=> 2-Phospho-D-glycerate. Reaction R00658 (ENO1, ENO2, ERR3, ERR1, ERR2), as in step 9 of reaction sequence 1.
3) 2-Phospho-D-glycerate <=> 3-Phospho-D-glycerate. Reaction R01518 (GPM2, GPM1, GPM3), as in step 8 of reaction sequence 1.
4) 3-Phospho-D-glycerate <=> 3-Phospho-D-glyceroyl phosphate. Reaction R01512 (PGK1), as in step 7 of reaction sequence 1.
5) 3-Phospho-D-glyceroyl phosphate <=> D-Glyceraldehyde 3-phosphate. Reaction R01061 (TDH3, TDH1, TDH2), as in step 6 of reaction sequence 1.
6) D-Glyceraldehyde 3-phosphate <=> Glycerone phosphate. Reaction R01015 (TPI1), as in step 5 of reaction sequence 1.
7) Glycerone phosphate + D-Glyceraldehyde 3-phosphate <=> D-Fructose 1,6-bisphosphate. Reaction R01068 (FBA1), as in step 4 of reaction sequence 1.
8) D-Fructose 1,6-bisphosphate => D-Fructose 6-phosphate. D-Fructose 1,6-bisphosphate + H2O <=> D-Fructose 6-phosphate + Orthophosphate (R00762, EC 3.1.3.11). Catalysed by fructose-1,6-bisphosphatase I: FBP1 (YLR377C).

## Reaction sequence 3
1) Pyruvate + Thiamin diphosphate => 2-(alpha-Hydroxyethyl)thiamine diphosphate. Pyruvate + Thiamin diphosphate <=> 2-(alpha-Hydroxyethyl)thiamine diphosphate + CO2 (R00014, EC 1.2.4.1, 4.1.1.1). Catalysed by pyruvate dehydrogenase E1 component subunit alpha: PDA1 (YER178W); pyruvate dehydrogenase E1 component subunit beta: PDB1 (YBR221C); pyruvate decarboxylase: THI3 (YDL080C), PDC6 (YGR087C), PDC1 (YLR044C), PDC5 (YLR134W).
2) 2-(alpha-Hydroxyethyl)thiamine diphosphate + Enzyme N6-(lipoyl)lysine <=> [Dihydrolipoyllysine-residue acetyltransferase] S-acetyldihydrolipoyllysine + Thiamin diphosphate (R03270, EC 1.2.4.1). Catalysed by pyruvate dehydrogenase E1 component subunit alpha: PDA1; pyruvate dehydrogenase E1 component subunit beta: PDB1.
3) [Dihydrolipoyllysine-residue acetyltransferase] S-acetyldihydrolipoyllysine <=> Acetyl-CoA + Enzyme N6-(dihydrolipoyl)lysine. Acetyl-CoA + Enzyme N6-(dihydrolipoyl)lysine <=> CoA + [Dihydrolipoyllysine-residue acetyltransferase] S-acetyldihydrolipoyllysine (R02569, EC 2.3.1.12). Catalysed by pyruvate dehydrogenase E2 component (dihydrolipoyllysine-residue acetyltransferase): LAT1 (YNL071W).
  Alternative to steps 1-3: Pyruvate => Acetyl-CoA. Pyruvate + CoA + NAD+ <=> Acetyl-CoA + CO2 + NADH + H+ (R00209, EC 1.2.1.104). Catalysed by pyruvate dehydrogenase E1 component subunit alpha: PDA1; pyruvate dehydrogenase E1 component subunit beta: PDB1; dihydrolipoyl dehydrogenase: LPD1 (YFL018C); pyruvate dehydrogenase E2 component (dihydrolipoyllysine-residue acetyltransferase): LAT1.
4) Enzyme N6-(dihydrolipoyl)lysine <=> Enzyme N6-(lipoyl)lysine. Enzyme N6-(dihydrolipoyl)lysine + NAD+ <=> Enzyme N6-(lipoyl)lysine + NADH + H+ (R07618, EC 1.8.1.4). Catalysed by dihydrolipoyl dehydrogenase: LPD1.

## Further reactions
  alpha-D-Glucose <=> beta-D-Glucose (R01602, EC 5.1.3.3). Catalysed by aldose 1-epimerase: GAL10 (YBR019C).
  beta-D-Glucose => beta-D-Glucose 6-phosphate. ATP + beta-D-Glucose <=> ADP + beta-D-Glucose 6-phosphate (R01600, EC 2.7.1.1). Catalysed by hexokinase: GLK1, EMI2, HXK1, HXK2, NGK1.
  alpha-D-Glucose 6-phosphate <=> beta-D-Glucose 6-phosphate (R02739, EC 5.1.3.15, 5.3.1.9). Catalysed by glucose-6-phosphate 1-epimerase: YMR099C; glucose-6-phosphate isomerase: PGI1.
  alpha-D-Glucose 6-phosphate <=> beta-D-Fructose 6-phosphate (R02740, EC 5.3.1.9). Catalysed by glucose-6-phosphate isomerase: PGI1.
  Acetate => Acetyl-CoA. ATP + Acetate + CoA <=> AMP + Diphosphate + Acetyl-CoA (R00235, EC 6.2.1.1). Catalysed by acetyl-CoA synthetase: ACS1 (YAL054C), ACS2 (YLR153C).
  2-(alpha-Hydroxyethyl)thiamine diphosphate => Acetaldehyde. Acetaldehyde + Thiamin diphosphate <=> 2-(alpha-Hydroxyethyl)thiamine diphosphate (R00755, EC 4.1.1.1). Catalysed by pyruvate decarboxylase: THI3, PDC6, PDC1, PDC5.
  Acetaldehyde <=> Acetate. Acetaldehyde + NAD+ + H2O <=> Acetate + NADH + H+ (R00710, EC 1.2.1.3). Catalysed by aldehyde dehydrogenase (NAD+): ALD5 (YER073W), HFD1 (YMR110C), ALD3 (YMR169C), ALD2 (YMR170C), ALD4 (YOR374W), ALD6 (YPL061W).
  Ethanol <=> Acetaldehyde. Ethanol + NADP+ <=> Acetaldehyde + NADPH + H+ (R00746, EC 1.1.1.2). Catalysed by alcohol dehydrogenase (NADP+): ADH7 (YCR105W), ADH6 (YMR318C).
  Ethanol <=> Acetaldehyde. Ethanol + NAD+ <=> Acetaldehyde + NADH + H+ (R00754, EC 1.1.1.1). Catalysed by S-(hydroxymethyl)glutathione dehydrogenase / alcohol dehydrogenase: SFA1 (YDL168W); alcohol dehydrogenase, propanol-preferring: ADH5 (YBR145W), ADH3 (YMR083W), ADH2 (YMR303C), ADH1 (YOL086C); alcohol dehydrogenase: ADH4 (YGL256W).
  D-Glucose 1-phosphate <=> alpha-D-Glucose 6-phosphate (R00959, EC 5.4.2.2). Catalysed by phosphoglucomutase: PGM1 (YKL127W), PGM2 (YMR105C), PRM15 (YMR278W).

## Compounds on the reference map, across all species
Pyruvate; Acetyl-CoA; D-Glucose; Acetate; Oxaloacetate; Thiamin diphosphate; Phosphoenolpyruvate; Acetaldehyde; D-Fructose 6-phosphate; D-Glucose 1-phosphate; Glycerone phosphate; D-Glyceraldehyde 3-phosphate; (S)-Lactate; 3-Phospho-D-glycerate; beta-D-Glucose; 3-Phospho-D-glyceroyl phosphate; alpha-D-Glucose; D-Fructose 1,6-bisphosphate; Ethanol; 2-Phospho-D-glycerate; alpha-D-Glucose 6-phosphate; 2,3-Bisphospho-D-glycerate; beta-D-Glucose 6-phosphate; Salicin; 2-(alpha-Hydroxyethyl)thiamine diphosphate; Arbutin; Arbutin 6-phosphate; Salicin 6-phosphate; Enzyme N6-(lipoyl)lysine; Enzyme N6-(dihydrolipoyl)lysine; [Dihydrolipoyllysine-residue acetyltransferase] S-acetyldihydrolipoyllysine

This pathway is Glycolysis / Gluconeogenesis - Saccharomyces cerevisiae (budding yeast).
KEGG pathway sce00010
Class: Metabolism > Carbohydrate metabolism

Glycolysis is the process of converting glucose into pyruvate and generating small amounts of ATP (energy) and NADH (reducing power). It is a central pathway that produces important precursor metabolites: six-carbon compounds of glucose-6P and fructose-6P and three-carbon compounds of glycerone-P, glyceraldehyde-3P, glycerate-3P, phosphoenolpyruvate, and pyruvate. Acetyl-CoA, another important precursor metabolite, is produced by oxidative decarboxylation of pyruvate. When the enzyme genes of this pathway are examined in completely sequenced genomes, the reaction steps of three-carbon compounds from glycerone-P to pyruvate form a conserved core module, which is found in almost all organisms and which sometimes contains operon structures in bacterial genomes. Gluconeogenesis is a synthesis pathway of glucose from noncarbohydrate precursors. It is essentially a reversal of glycolysis with minor variations of alternative paths.

## Modules complete in this genome
  Glycolysis, core module involving three-carbon compounds (M00002)
  Gluconeogenesis, oxaloacetate => fructose-6P (M00003)
  Glycolysis (Embden-Meyerhof pathway), glucose => pyruvate (M00001)
  Pyruvate oxidation, pyruvate => acetyl-CoA (M00307)

## Related pathways
  Citrate cycle (TCA cycle); Pentose phosphate pathway; Starch and sucrose metabolism; Pyruvate metabolism; Propanoate metabolism; Carbon fixation by Calvin cycle

## References
  Nishizuka Y (ed). [Metabolic Maps] (In Japanese) Tokyo Kagaku Dojin (1980)
  Nishizuka Y et al. [Cellular Functions and Metabolic Maps] (In Japanese) Tokyo Kagaku Dojin (1997)
  Michal G. Biochemical Pathways Wiley (1999)
